EMBL GEMs Idiomarina piscisalsi 10PY1A: Reactions with no subsystem
Organism: Idiomarina piscisalsi 10PY1A
12 reactions and 9 genes.

- 4-Carboxymuconolactone → CO2 + H+ + 5-Oxo-4,5-dihydrofuran-2-acetate in the cytosol. 4 carboxymuconolactone decarboxylase (EC 4.1.1.44), no gene assigned.
- Reduced FMN + NADP+ → FMN + H+ + NADPH in the cytosol. NAD(P)H-flavin oxidoreductase (EC 1.5.1.39), encoded by WP_088767249.1.
- H+ + NADPH + Flavodoxin (oxidized) - obsolete → NADP+ + Flavodoxin (reduced) - obsolete in the cytosol. Flavodoxin reductase (NADPH) (EC 1.19.1.1, 1.19.1.), encoded by (WP_088768011.1 and WP_088769177.1) or (WP_088769177.1 and WP_088769385.1).
- Glutaredoxin (oxidized) + 2 Reduced glutathione → Glutaredoxin (reduced) + Oxidized glutathione in the cytosol. Glutaredoxin reductase (EC 1.8.4.2), encoded by WP_053953811.1 or WP_088767773.1.
- 2 Reduced glutathione + S-Sulfo-L-cysteine ⇌ L-Cysteine + Oxidized glutathione + H+ + Sulfite in the cytosol. SCYSSL, no gene assigned.
- 0.000215957 10-Formyltetrahydrofolate + 0.497466 L-Alanine + 0.000215957 S-Adenosyl-L-methionine + 0.286451 L-Arginine + 0.233442 L-Asparagine + 0.233442 L-Aspartate + 52.4155 ATP + 0.00504062 Calcium + 0.00504062 Chloride + 0.000557809 CoA + 9.68419e-05 Co2+ + 0.129292 CTP + 0.000686609 Cu2+ + 0.0886878 L-Cysteine + 0.0253397 DATP + 0.0261638 DCTP + 0.0261638 DGTP + 0.0253397 DTTP + 0.000215957 FAD + 0.00650293 Fe2+ + 0.00756142 Fe3+ + 0.254849 L-Glutamine + 0.254849 L-Glutamate + 0.59329 Glycine + 0.208303 GTP + 47.0666 H2O + 0.0917461 L-Histidine + 0.281354 L-Isoleucine + 0.189029 Potassium + 0.436303 L-Leucine + 0.332324 L-Lysine + 0.148832 L-Methionine + 0.00840103 Magnesium + 0.000215957 5,10-Methylenetetrahydrofolate + 0.000669178 Mn2+ + 9.68419e-05 Menaquinol 8 + 0.00177318 NAD+ + 0.000432883 NADP+ + 0.179414 L-Phenylalanine + 0.214074 L-Proline + 0.000215957 Pyridoxal 5'-phosphate + 0.000215957 Riboflavin + 0.208977 L-Serine + 0.004201 Sulfate + 0.000215957 5,6,7,8-Tetrahydrofolate + 0.000215957 Thiamine diphosphate + 0.245675 L-Threonine + 0.0550478 L-Tryptophan + 0.133541 L-Tyrosine + 0.0968419 Undecaprenyl-diphospho-N-acetylmuramoyl-(N-acetylglucosamine)-L-ala-D-glu-meso-2,6-diaminopimeloyl-D-ala-D-ala + 0.139553 UTP + 0.409798 L-Valine + 0.000330231 Zinc → 52.2462 ADP + 52.2462 H+ + 52.242 Phosphate + 0.749462 Diphosphate in the cytosol. Biomass reaction, no gene assigned.
- 3-Oxohexanoyl-CoA + CoA → Acetyl-CoA + Butanoyl-CoA in the cytosol. 3-ketoacyl-CoA thiolase (EC 2.3.1.9), encoded by WP_088768429.1 or WP_088768538.1 or WP_088769307.1.
- 3-Oxooctanoyl-CoA + CoA → Acetyl-CoA + Hexanoyl-CoA (n-C6:0CoA) in the cytosol. 3-ketoacyl-CoA thiolase (EC 2.3.1.9), encoded by WP_088768538.1 or WP_088769307.1.
- 3-Oxodecanoyl-CoA + CoA → Acetyl-CoA + Octanoyl-CoA (n-C8:0CoA) in the cytosol. 3-ketoacyl-CoA thiolase (EC 2.3.1.9), encoded by WP_088768538.1 or WP_088769307.1.
- 3-Oxododecanoyl-CoA + CoA → Acetyl-CoA + Decanoyl-CoA (n-C10:0CoA) in the cytosol. 3-ketoacyl-CoA thiolase (EC 2.3.1.9), encoded by WP_088768538.1 or WP_088769307.1.
- 3-Oxotetradecanoyl-CoA + CoA → Acetyl-CoA + Dodecanoyl-CoA (n-C12:0CoA) in the cytosol. 3-ketoacyl-CoA thiolase (EC 2.3.1.9), encoded by WP_088768538.1 or WP_088769307.1.
- 3-Oxohexadecanoyl-CoA + CoA → Acetyl-CoA + Tetradecanoyl-CoA (n-C14:0CoA) in the cytosol. 3-ketoacyl-CoA thiolase (EC 2.3.1.9), encoded by WP_088768538.1 or WP_088769307.1.